Carbohydrates and related molecules in Marinomonas spartinae CECT 8886
Subsystem of EMBL GEMs Marinomonas spartinae CECT 8886, a genome-scale metabolic model of Marinomonas spartinae CECT 8886. It holds 8 reactions and 5 genes.
The model file names no subsystems; reactions are grouped by the subsystem or pathway that their identifiers have in BiGG, VMH, KEGG or MetaCyc, so a group may be only a fragment of its pathway.

reaction | equation | compartment | EC | gene rule | PMID
ALDD3: Aldehyde dehydrogenase  propanal  NAD | H2O + Nicotinamide adenine dinucleotide + Propanal -> 2 H+ + Nicotinamide adenine dinucleotide - reduced + Propionate (n-C3:0) | cytosol | - | WP_067020296.1 | -
ALDD31_1: Aldehyde dehydrogenase  aminoacetaldehyde  NAD | H2O + Nicotinamide adenine dinucleotide + Aminoacetaldehyde -> Glycine + H+ + Nicotinamide adenine dinucleotide - reduced | cytosol | - | WP_067020296.1 | -
ALDD6: Aldehyde dehydrogenase  hexanal  NAD | H2O + Nicotinamide adenine dinucleotide + Hexanal -> 2 H+ + Hexanoate (n-C6:0) + Nicotinamide adenine dinucleotide - reduced | cytosol | 1.2.1.3, 1.2.1.36, 1.2.1.48 | WP_067020296.1 | -
GALCTD_1: Galactarate dehydratase | D Galactarate -> H2O + 5 Dehydro 4 deoxy D glucarate | cytosol | 4.2.1.42 | WP_067013214.1 | -
GLCRAL_1: 5 dehydro 4 deoxyglucarate aldolase | 5 Dehydro 4 deoxy D glucarate -> Pyruvate + 2 Hydroxy 3 oxopropanoate | cytosol | 4.1.2.20 | - | -
HOXPRx: 2 hydroxy 3 oxopropionate reductase  NAD | (R)-Glycerate + Nicotinamide adenine dinucleotide <-> H+ + Nicotinamide adenine dinucleotide - reduced + 2 Hydroxy 3 oxopropanoate | cytosol | 1.1.1, 1.1.1.60 | WP_067012058.1 | -
GLCRD_1: Glucarate dehydratase | D-Glucarate -> H2O + 5 Dehydro 4 deoxy D glucarate | cytosol | 4.2.1.40 | WP_067013218.1 | -
MLTG6: Maltodextrin glucosidase  dextrin | 2 H2O + Dextrin -> 2 D-Glucose | cytosol | - | WP_067020506.1 | -